Pyridoxal 5'-phosphate biosynthesis in Granulicella pectinivorans

Class: Cofactor biosynthesis. Proteins placed by automatic annotation (unreviewed entries).

Member: pyridoxal 5'-phosphate synthase (glutamine hydrolyzing) (EC 4.3.3.6); glutaminase (EC 3.5.1.2). Genes: pdxT (SAMN05421771_3066, A0A1I6MND2)
  aldehydo-D-ribose 5-phosphate + D-glyceraldehyde 3-phosphate + L-glutamine = pyridoxal 5'-phosphate + L-glutamate + phosphate + 3 H2O + H(+) [RHEA:31507]
  L-glutamine + H2O = L-glutamate + NH4(+) [RHEA:15889]
